MapMan bin: Cell cycle organisation > DNA replication > preinitiation > MCM replicative DNA helicase complex > component MCM5
Species: Gossypium hirsutum
Database: MapMan bin assignment (PLAZA 5.0)
Identifier: 13.2.1.2.4
Parent bin: Cell cycle organisation > DNA replication > preinitiation > MCM replicative DNA helicase complex

Genes assigned to this bin (2):
- Gohir.A13G185700
- Gohir.D13G192200
